# Protein biosynthesis > organelle machinery > mitochondrial ribosome biogenesis > large ribosomal subunit proteome > component mL106

Organism: Cucumis sativus
Source: MapMan bin assignment (MapMan store resource 536)

Genes assigned to this bin (1):
- csav3_5g001370

Identifier: 17.6.1.2.42
Parent bin: Protein biosynthesis > organelle machinery > mitochondrial ribosome biogenesis > large ribosomal subunit proteome
